Glycogen biosynthesis in Flagellimonas pacifica

Class: Glycan biosynthesis. Proteins placed by automatic annotation (unreviewed entries).

Other members. Genes: glgB (SAMN06265377_1232, A0A285MUD0)
